IMP biosynthesis via de novo pathway in Rhizopus azygosporus

Class: Purine metabolism. Proteins placed by automatic annotation (unreviewed entries).

Sub-pathway: IMP from 5-formamido-1-(5-phospho-D-ribosyl)imidazole-4-carboxamide
Step 1 of 1: IMP cyclohydrolase (EC 3.5.4.10); phosphoribosylaminoimidazolecarboxamide formyltransferase (EC 2.1.2.3). Genes: ADE10_1 (CU097_010656, A0A367KD07), ADE10_2 (CU097_010963, A0A367KGD2)
  IMP + H2O = 5-formamido-1-(5-phospho-D-ribosyl)imidazole-4-carboxamide [RHEA:18445]
  (6R)-10-formyltetrahydrofolate + 5-amino-1-(5-phospho-beta-D-ribosyl)imidazole-4-carboxamide = 5-formamido-1-(5-phospho-D-ribosyl)imidazole-4-carboxamide + (6S)-5,6,7,8-tetrahydrofolate [RHEA:22192]

Sub-pathway: N(2)-formyl-N(1)-(5-phospho-D-ribosyl)glycinamide from N(1)-(5-phospho-D-ribosyl)glycinamide (10-formyl THF route)
Step 1 of 1: phosphoribosylglycinamide formyltransferase 1 (EC 2.1.2.2). Genes: CU097_010508 (A0A367JBT8)
  N(1)-(5-phospho-beta-D-ribosyl)glycinamide + (6R)-10-formyltetrahydrofolate = N(2)-formyl-N(1)-(5-phospho-beta-D-ribosyl)glycinamide + (6S)-5,6,7,8-tetrahydrofolate + H(+) [RHEA:15053]

Sub-pathway: 5-amino-1-(5-phospho-D-ribosyl)imidazole from N(2)-formyl-N(1)-(5-phospho-D-ribosyl)glycinamide
Step 1 of 2: phosphoribosylformylglycinamidine synthase (EC 6.3.5.3). Genes: CU097_015276 (A0A367KGL6)
  N(2)-formyl-N(1)-(5-phospho-beta-D-ribosyl)glycinamide + L-glutamine + ATP + H2O = 2-formamido-N(1)-(5-O-phospho-beta-D-ribosyl)acetamidine + L-glutamate + ADP + phosphate + H(+) [RHEA:17129]
Step 2 of 2: phosphoribosylformylglycinamidine cyclo-ligase (EC 6.3.3.1); phosphoribosylamine--glycine ligase (EC 6.3.4.13). Genes: ADE1_1 (CU097_003595, A0A367J173)
  2-formamido-N(1)-(5-O-phospho-beta-D-ribosyl)acetamidine + ATP = 5-amino-1-(5-phospho-beta-D-ribosyl)imidazole + ADP + phosphate + H(+) [RHEA:23032]
  5-phospho-beta-D-ribosylamine + glycine + ATP = N(1)-(5-phospho-beta-D-ribosyl)glycinamide + ADP + phosphate + H(+) [RHEA:17453]

Sub-pathway: 5-amino-1-(5-phospho-D-ribosyl)imidazole-4-carboxylate from 5-amino-1-(5-phospho-D-ribosyl)imidazole (carboxylase route)
Step 1 of 1: phosphoribosylaminoimidazole carboxylase (EC 4.1.1.21). Genes: ADE2_1 (CU097_008105, A0A367JGV0), ADE2_2 (CU097_014993, A0A367K845)
  5-amino-1-(5-phospho-D-ribosyl)imidazole-4-carboxylate + H(+) = 5-amino-1-(5-phospho-beta-D-ribosyl)imidazole + CO2 [RHEA:10792]

Sub-pathway: 5-amino-1-(5-phospho-D-ribosyl)imidazole-4-carboxamide from 5-amino-1-(5-phospho-D-ribosyl)imidazole-4-carboxylate
Step 2 of 2: adenylosuccinate lyase (EC 4.3.2.2). Genes: ADE13 (CU097_009969, A0A367JHN8)
  (2S)-2-[5-amino-1-(5-phospho-beta-D-ribosyl)imidazole-4-carboxamido]succinate = 5-amino-1-(5-phospho-beta-D-ribosyl)imidazole-4-carboxamide + fumarate [RHEA:23920]
  N(6)-(1,2-dicarboxyethyl)-AMP = fumarate + AMP [RHEA:16853]

Not placed at a step:
Other members. Genes: ADE1_3 (CU097_013863, A0A367K2U8)
